Organism: Sanguibacter keddieii DSM 10542, genome GCF_000024925.1 (Actinomycetota); 11 of 11 orthologous groups of one pathway present.

- MurA, UDP-N-acetylglucosamine enolpyruvyl transferase (COG0766; EC 2.5.1.7): SKED_RS05445 (WP_012866125.1, 438 aa), SKED_RS06520 (WP_012866339.1, 509 aa)
- MurB, UDP-N-acetylmuramate dehydrogenase (COG0812; 1.3.1.98): SKED_RS03765 (WP_012865794.1, 396 aa)
- MurC, UDP-N-acetylmuramate-alanine ligase (COG0773; EC 6.3.2.8): SKED_RS11180 (WP_012867263.1, 499 aa)
- MurD, UDP-N-acetylmuramoylalanine-D-glutamate ligase (COG0771; EC 6.3.2.9): SKED_RS11195 (WP_012867266.1, 487 aa)
- MurE, UDP-N-acetylmuramyl tripeptide synthase (COG0769; EC 6.3.2.13): SKED_RS11210 (WP_012867269.1, 535 aa)
- MurF, UDP-N-acetylmuramyl pentapeptide synthase (COG0770; EC 6.3.2.10): SKED_RS11205 (WP_012867268.1, 464 aa)
- Rfe, UDP-N-acetylmuramyl pentapeptide phosphotransferase/UDP-N-acetylglucosamine-1-phosphate transferase (COG0472; EC 2.7.8.13): SKED_RS02230 (WP_012865490.1, 370 aa), SKED_RS04865 (WP_012866013.1, 375 aa), SKED_RS11200 (WP_042439106.1, 363 aa)
- MurG, UDP-N-acetylglucosamine:LPS N-acetylglucosamine transferase (COG0707; EC 2.4.1.227): SKED_RS11185 (WP_012867264.1, 381 aa)
- MurI, Glutamate racemase (COG0796; EC 5.1.1.3): SKED_RS12310 (WP_012867481.1, 268 aa)
- DdlA, D-alanine-D-alanine ligase (COG1181; EC 6.3.2.4): SKED_RS05465 (WP_012866129.1, 400 aa), SKED_RS18680 (WP_012868748.1, 317 aa)
- Alr, Alanine racemase (COG0787; EC 5.1.1.1): SKED_RS14355 (WP_217167894.1, 417 aa)

Pathway or system: Mureine biosynthesis.
